Prephenate biosynthesis in Paracidovorax wautersii

Class: Metabolic intermediate biosynthesis. Proteins placed by automatic annotation (unreviewed entries).

Sub-pathway: prephenate from chorismate
Step 1 of 1: chorismate mutase (EC 5.4.99.5); prephenate dehydratase (EC 4.2.1.51). Genes: SAMN04489711_101173 (A0A1I1ZJ74)
  chorismate = prephenate [RHEA:13897]
  prephenate + H(+) = 3-phenylpyruvate + CO2 + H2O [RHEA:21648]
